Pathway: Glycine, serine and threonine metabolism - Panthera leo (lion)
KEGG pathway plez00260
Organism: Panthera leo (lion) (Eukaryotes > Animals > Mammals > Carnivora)
Derived from the reference map by orthology, which does not show that the pathway is active here.
Class: Metabolism > Amino acid metabolism

[Serine biosynthesis, glycerate-3P => serine (module M00020, complete in this genome)]
1. 3-Phospho-D-glycerate <=> 3-Phosphonooxypyruvate. 3-Phospho-D-glycerate + NAD+ <=> 3-Phosphonooxypyruvate + NADH + H+ (R01513, EC 1.1.1.95). Catalysed by D-3-phosphoglycerate dehydrogenase / 2-oxoglutarate reductase: PHGDH (122228561).
2. 3-Phosphonooxypyruvate <=> O-Phospho-L-serine. O-Phospho-L-serine + 2-Oxoglutarate <=> 3-Phosphonooxypyruvate + L-Glutamate (R04173, EC 2.6.1.52). Catalysed by phosphoserine aminotransferase: 122205170.
3. O-Phospho-L-serine => L-Serine. O-Phospho-L-serine + H2O <=> L-Serine + Orthophosphate (R00582, EC 3.1.3.3). Catalysed by phosphoserine phosphatase: PSPH (122209541).

[Betaine biosynthesis, choline => betaine (module M00555, complete in this genome)]
1. Choline => Betaine aldehyde. Choline + Acceptor <=> Betaine aldehyde + Reduced acceptor (R01025, EC 1.1.99.1). Catalysed by choline dehydrogenase: CHDH (122214461).
2. Betaine aldehyde => Betaine. Betaine aldehyde + NAD+ + H2O <=> Betaine + NADH + 2 H+ (R02565, EC 1.2.1.8). Catalysed by aldehyde dehydrogenase family 7 member A1: ALDH7A1 (122217206). Alternatively: Betaine aldehyde + NADP+ + H2O <=> Betaine + NADPH + 2 H+ (R02566, EC 1.2.1.8). Catalysed by aldehyde dehydrogenase family 7 member A1: ALDH7A1.

[Glycine cleavage system (module M00621, complete in this genome)]
1. Glycine + Lipoylprotein <=> [Protein]-S8-aminomethyldihydrolipoyllysine + CO2 (R03425, EC 1.4.4.2). Catalysed by glycine cleavage system P protein (glycine dehydrogenase): GLDC (122205283).
2. [Protein]-S8-aminomethyldihydrolipoyllysine + Tetrahydrofolate <=> Dihydrolipoylprotein + 5,10-Methylenetetrahydrofolate + Ammonia (R04125, EC 2.1.2.10). Catalysed by glycine cleavage system T protein (aminomethyltransferase): AMT (122214343).
3. Dihydrolipoylprotein => Lipoylprotein. Dihydrolipoylprotein + NAD+ <=> Lipoylprotein + NADH + H+ (R03815, EC 1.8.1.4). Catalysed by dihydrolipoyl dehydrogenase: DLD (122206182).
4. From the substrate of step 2: Glycine + Tetrahydrofolate => Ammonia + 5,10-Methylenetetrahydrofolate. Glycine + Tetrahydrofolate + NAD+ <=> 5,10-Methylenetetrahydrofolate + Ammonia + CO2 + NADH + H+ (R01221, EC 1.4.1.27). Catalysed by glycine cleavage system P protein (glycine dehydrogenase): GLDC; dihydrolipoyl dehydrogenase: DLD; glycine cleavage system T protein (aminomethyltransferase): AMT.

[Betaine metabolism, animals, betaine => glycine (module M00974, complete in this genome)]
1. Betaine => N,N-Dimethylglycine. Betaine + L-Homocysteine <=> N,N-Dimethylglycine + L-Methionine (R02821, EC 2.1.1.5). Catalysed by betaine-homocysteine S-methyltransferase: BHMT (122222034).
2. N,N-Dimethylglycine => Sarcosine. N,N-Dimethylglycine + Tetrahydrofolate + Electron-transferring flavoprotein <=> Sarcosine + 5,10-Methylenetetrahydrofolate + Reduced electron-transferring flavoprotein (R01565, EC 1.5.8.4). Catalysed by dimethylglycine dehydrogenase: DMGDH (122200861).
3. Sarcosine => Glycine. Sarcosine + Tetrahydrofolate + Electron-transferring flavoprotein <=> Glycine + 5,10-Methylenetetrahydrofolate + Reduced electron-transferring flavoprotein (R00611, EC 1.5.8.3). Catalysed by sarcosine dehydrogenase: SARDH (122204462).

[Cysteine biosynthesis, homocysteine + serine => cysteine (module M00338, complete in this genome)]
1. L-Serine + L-Homocysteine => L-Cystathionine. L-Serine + L-Homocysteine <=> L-Cystathionine + H2O (R01290, EC 4.2.1.22). Catalysed by cystathionine beta-synthase: CBS (122230218).
2. L-Cystathionine <=> L-Cysteine. L-Cystathionine + H2O <=> L-Cysteine + Ammonia + 2-Oxobutanoate (R01001, EC 4.4.1.1). Catalysed by cystathionine gamma-lyase: CTH (122228162).

[Creatine pathway (module M00047, complete in this genome)]
1. L-Arginine => Guanidinoacetate. L-Arginine + Glycine <=> L-Ornithine + Guanidinoacetate (R00565, EC 2.1.4.1). Catalysed by glycine amidinotransferase: GATM (122222087).
2. Guanidinoacetate => Creatine. S-Adenosyl-L-methionine + Guanidinoacetate <=> S-Adenosyl-L-homocysteine + Creatine (R01883, EC 2.1.1.2). Catalysed by guanidinoacetate N-methyltransferase: GAMT (122213693).
3. Creatine => Phosphocreatine. ATP + Creatine <=> ADP + Phosphocreatine (R01881, EC 2.7.3.2). Catalysed by creatine kinase: 122221204, CKMT2 (122222222), CKB (122223171); creatine kinase M-type: CKM (122208021).
4. Phosphocreatine => Creatinine. Phosphocreatine <=> Creatinine + Orthophosphate (R07420). Non-enzymatic.

[Further reactions]
* Sarcosine => Glycine. Sarcosine + H2O + Oxygen <=> Glycine + Formaldehyde + Hydrogen peroxide (R00610, EC 1.5.3.1). Catalysed by sarcosine oxidase / L-pipecolate oxidase: PIPOX (122206846).
* Glycine <=> L-Serine. 5,10-Methylenetetrahydrofolate + Glycine + H2O <=> Tetrahydrofolate + L-Serine (R00945, EC 2.1.2.1). Catalysed by glycine hydroxymethyltransferase: SHMT1 (122206556), SHMT2 (122224728).
* L-Serine => Pyruvate. L-Serine <=> Pyruvate + Ammonia (R00220, EC 4.3.1.17, 4.3.1.19). Catalysed by L-serine/L-threonine ammonia-lyase: SDSL (122203904), SDS (122204055).
* L-Threonine <=> Glycine. L-Threonine <=> Glycine + Acetaldehyde (R00751, EC 4.1.2.48). Catalysed by threonine aldolase: 122206580.
* Glycine => Glyoxylate. Glycine + H2O + Oxygen <=> Glyoxylate + Ammonia + Hydrogen peroxide (R00366, EC 1.4.3.3). Catalysed by D-amino-acid oxidase: DAO (122203958).
* Glycine <=> Sarcosine. S-Adenosyl-L-methionine + Glycine <=> S-Adenosyl-L-homocysteine + Sarcosine (R00367, EC 2.1.1.20). Catalysed by glycine N-methyltransferase: GNMT (122219927).
* Glycine <=> L-2-Amino-3-oxobutanoic acid. Acetyl-CoA + Glycine <=> CoA + L-2-Amino-3-oxobutanoic acid (R00371, EC 2.3.1.29). Catalysed by glycine C-acetyltransferase: GCAT (122225113).
* Aminoacetone => Methylglyoxal. Aminoacetone + H2O + Oxygen <=> Methylglyoxal + Ammonia + Hydrogen peroxide (R02529, EC 1.4.3.21). Catalysed by primary-amine oxidase: AOC2 (122206419), AOC3 (122206861).
* Glycine <=> Glyoxylate. Glycine + 2-Oxoglutarate <=> Glyoxylate + L-Glutamate (R00372, EC 2.6.1.44). Catalysed by alanine-glyoxylate transaminase / (R)-3-amino-2-methylpropionate-pyruvate transaminase: AGXT2 (122198498); alanine-glyoxylate transaminase / serine-glyoxylate transaminase / serine-pyruvate transaminase: AGXT (122228491).
* Glycine => 5-Aminolevulinate. Succinyl-CoA + Glycine <=> 5-Aminolevulinate + CoA + CO2 (R00830, EC 2.3.1.37). Catalysed by 5-aminolevulinate synthase: ALAS1 (122214422).
* Glycine <=> L-Allothreonine. L-Allothreonine <=> Glycine + Acetaldehyde (R06171, EC 4.1.2.48). Catalysed by threonine aldolase: 122206580.
* L-Threonine => 2-Oxobutanoate. L-Threonine <=> 2-Oxobutanoate + Ammonia (R00996, EC 4.3.1.19). Catalysed by L-serine/L-threonine ammonia-lyase: SDSL, SDS.
* L-Threonine => L-2-Amino-3-oxobutanoic acid. L-Threonine + NAD+ <=> L-2-Amino-3-oxobutanoic acid + NADH + H+ (R01465, EC 1.1.1.103). Catalysed by threonine 3-dehydrogenase: 122217682.
* L-Serine <=> Hydroxypyruvate. L-Serine + Pyruvate <=> Hydroxypyruvate + L-Alanine (R00585, EC 2.6.1.51). Catalysed by alanine-glyoxylate transaminase / serine-glyoxylate transaminase / serine-pyruvate transaminase: AGXT.
* L-Serine <=> Glycine. L-Serine + Glyoxylate <=> Hydroxypyruvate + Glycine (R00588, EC 2.6.1.45). Catalysed by alanine-glyoxylate transaminase / serine-glyoxylate transaminase / serine-pyruvate transaminase: AGXT.
* L-Serine <=> D-Serine (R00589, EC 5.1.1.18). Catalysed by serine racemase: SRR (122205939).
* L-Serine => L-Cysteine. L-Serine + Hydrogen sulfide <=> L-Cysteine + H2O (R00891, EC 4.2.1.22). Catalysed by cystathionine beta-synthase: CBS.
* D-Glycerate <=> Hydroxypyruvate. D-Glycerate + NAD+ <=> Hydroxypyruvate + NADH + H+ (R01388, EC 1.1.1.81). Catalysed by glyoxylate/hydroxypyruvate reductase: GRHPR (122204848).
* D-Glycerate <=> Hydroxypyruvate. D-Glycerate + NADP+ <=> Hydroxypyruvate + NADPH + H+ (R01392, EC 1.1.1.79, 1.1.1.81). Catalysed by glyoxylate/hydroxypyruvate reductase: GRHPR.
* D-Glycerate => 2-Phospho-D-glycerate. D-Glycerate + ATP <=> 2-Phospho-D-glycerate + ADP (R08572, EC 2.7.1.165). Catalysed by glycerate 2-kinase: GLYCTK (122214429).
* 2-Phospho-D-glycerate <=> 3-Phospho-D-glycerate (R01518, EC 5.4.2.11). Catalysed by 2,3-bisphosphoglycerate-dependent phosphoglycerate mutase: PGAM1 (122202346), PGAM2 (122205015); bisphosphoglycerate/phosphoglycerate mutase: BPGM (122211803).

[Modules complete in this genome]
* Serine biosynthesis, glycerate-3P => serine (M00020)
* Cysteine biosynthesis, homocysteine + serine => cysteine (M00338)
* Creatine pathway (M00047)
* Betaine biosynthesis, choline => betaine (M00555)
* Glycine cleavage system (M00621)
* Betaine metabolism, animals, betaine => glycine (M00974)
